MapMan bin: Lipid metabolism > galactolipid and sulfolipid biosynthesis > UDP-sulfoquinovose:DAG sulfoquinovosyltransferase
Species: Micromonas commoda
Database: MapMan bin assignment (PLAZA 5.0)
Identifier: 5.3.7
Parent bin: Lipid metabolism > galactolipid and sulfolipid biosynthesis

Genes assigned to this bin (1):
- MCO07G378
